Organism: Chromochloris zofingiensis
Source: CzofingiensisCyc enzyme list, placed on PMN pathways by enzyme name (computationally predicted pathway/genome database)

Reaction steps:
1. L-phenylalanine => trans-cinnamate + ammonium (EC 4.3.1.25, 4.3.1.24)
   no enzyme is linked to this step in the database
2. H+ + trans-cinnamate + dioxygen + NADPH => H2O + NADP+ + 4-coumarate (EC 1.14.13.11)
   enzyme: cinnamate 4-hydroxylase, encoded by Cz10g28330
3. H+ + 4-coumarate + NADPH + dioxygen => trans-caffeate + H2O + NADP+ (EC 1.14.14.96)
   no enzyme is linked to this step in the database
4. trans-caffeate + coenzyme A + ATP => (E)-caffeoyl-CoA + AMP + diphosphate (EC 6.2.1.12)
   no enzyme is linked to this step in the database
5. S-adenosyl-L-methionine + (E)-caffeoyl-CoA => H+ + feruloyl-CoA + S-adenosyl-L-homocysteine (EC 2.1.1.104)
   enzyme: caffeoyl-CoA O-methyltransferase, encoded by Cz08g18150
6. S-adenosyl-L-methionine + trans-caffeate => H+ + ferulate + S-adenosyl-L-homocysteine (EC 2.1.1.68)
   no enzyme is linked to this step in the database
   follows step 3
7. ferulate + ATP + coenzyme A => feruloyl-CoA + AMP + diphosphate (EC 6.2.1.34)
   no enzyme is linked to this step in the database
8. feruloyl-CoA + tyramine => H+ + N-feruloyltyramine + coenzyme A (EC 2.3.1.110)
   no enzyme is linked to this step in the database
   follows step 5
9. oleoyl-CoA + H2O => H+ + oleate + coenzyme A (EC 3.1.2.2)
   no enzyme is linked to this step in the database
10. oleate + dioxygen + a reduced [NADPH-hemoprotein reductase] => 18-hydroxyoleate + an oxidized [NADPH-hemoprotein reductase] + H2O (EC 1.14.14.80)
   no enzyme is linked to this step in the database
11. 18-hydroxyoleate + NADP+ => 18-oxo-oleate + NADPH + H+ (EC 1.1.1)
   no enzyme is linked to this step in the database
12. 18-oxo-oleate + NADP+ + H2O => α,ω-9Z-octadecenedioate + NADPH + 2 H+ (EC 1.2.1)
   no enzyme is linked to this step in the database
13. α,ω-9Z-octadecenedioate + coenzyme A + ATP => ω-carboxy-(9Z)-octadec-9-enoyl-CoA + diphosphate + AMP (EC 6.2.1.3)
   no enzyme is linked to this step in the database
14. palmitoyl-CoA + H2O => H+ + palmitate + coenzyme A (EC 3.1.2.2)
   enzyme: palmitoyl-CoA thioesterase, encoded by Cz08g22160, Cz02g17230, Cz02g31190, Cz02g38260, Cz02g31180, Cz19g05070, Cz18g09250, Cz04g07130
15. palmitate + dioxygen + a reduced [NADPH-hemoprotein reductase] => 16-hydroxypalmitate + an oxidized [NADPH-hemoprotein reductase] + H2O (EC 1.14.14.80)
   no enzyme is linked to this step in the database
16. 16-hydroxypalmitate + coenzyme A + ATP => 16-hydroxypalmitoyl-CoA + diphosphate + AMP (EC 6.2.1.3)
   no enzyme is linked to this step in the database
17. docosanoyl-CoA + NADPH + dioxygen + H+ => 22-hydroxy-docosanoyl-CoA + NADP+ + H2O (EC 1.14.13)
   no enzyme is linked to this step in the database
18. 22-hydroxy-docosanoyl-CoA + NADP+ => 22-oxo-docosanoyl-CoA + NADPH + H+ (EC 1.1.1)
   no enzyme is linked to this step in the database
19. 22-oxo-docosanoyl-CoA + NADP+ + H2O => 22-carboxy-docosanoyl-CoA + NADPH + 2 H+ (EC 1.2.1)
   no enzyme is linked to this step in the database

Genes (10): Cz10g28330, Cz08g18150, Cz08g22160, Cz02g17230, Cz02g31190, Cz02g38260, Cz02g31180, Cz19g05070, Cz18g09250, Cz04g07130

The pathway described above is: suberin monomers biosynthesis

Identifier: PWY-1121
Pathway class: Metabolic Clusters; Plant Cell Structures
Linked pathways: docosanoyl-CoA -> very long chain fatty acid biosynthesis II; palmitoyl-CoA -> palmitate biosynthesis II (bacteria and plants); oleoyl-CoA -> oleate biosynthesis I (plants); L-phenylalanine -> L-phenylalanine biosynthesis II
Evidence in the reference record: experimental
References: PMID 19525321

Summary (from the reference record of this pathway):
Suberin is a polymeric plant cell wall constituent mainly found in the epidermal tissues of underground plant parts. Suberin consists of two domains, a polyaromatic and a polyaliphatic domain. The polyaromatics are predominately located within the primary cell wall, and the polyaliphatics are located between the primary cell wall and the plasmalemma. The two domains are supposed to be cross-linked. The exact qualitative and quantitative composition of suberin monomers varies in different species. The major monomers found in the potato tuber polyaliphatics are ω-hydroxyacids (mainly 18-hydroxyoleate) and α,ω-diacids (mainly octadecenedioate). The monomers of the polyaromatics are hydroxycinnamic acids and derivatives. N-feruloyltyramine is a major aromatic monomer found in suberized potato tubers. In addition to the aromatics and aliphatics components, glycerol has been reported a major suberin component in potato. The role of glycerol is proposed to interlink aliphatic monomers, and possibly also to link polyaliphatics to polyaromatics, during suberin polymer assembly. The polymerization step of aromatic monomers has been shown to involve a peroxidase reaction. Note that the biosynthesis of suberin aliphatic monomers shares the same upstream reactions with cutin biosynthesis, and the biosynthesis of aromatics shares the same upstream reactions with lignin biosynthesis. Although both suberin and cutin contain aliphatic monomers, suberin differs from cutin by the chain length of aliphatic monomers, which can range from C16 to C32. The pathway depicted here represents the biosynthesis of the major suberin monomers, namely 18-hydroxyoleate, octadecenedioate, and N-feruloyltyramine, characterized in potato, as well as very long chain aliphatic monomers found in many plants.
